Organism: Rattus norvegicus
EC: 1.14.14.17

Function
Catalyzes the first oxygenation step in sterol biosynthesis and is suggested to be one of the rate-limiting enzymes in this pathway.

Reactions catalysed
Squalene + Oxygen + NADPH => (S)-2,3-Epoxysqualene + Water + NADP

Enzyme or complex: Squalene monooxygenase (Sqle, UniProt Q4V8L3)